PODXL
Organism: Macaca mulatta

Receptors in cell-cell communication lists:
- SELE: listed by ConnectomeDB2025; inferred from the human pair; PMID 22814396
- SELL (L-selectin): listed by ConnectomeDB2025; inferred from the human pair; PMID 22814396, 9625756